Pathway: Phosphotransferase system (PTS) - Corynebacterium kefirresidentii
KEGG pathway ckf02060
Organism: Corynebacterium kefirresidentii (Prokaryotes > Bacteria > Actinomycetota > Corynebacterium)
The steps and any description are KEGG's general ones. This genome's genes are matched to them by orthology.
Class: Environmental Information Processing > Membrane transport

The phosphoenolpyruvate (PEP)-dependent phosphotransferase system (PTS) is a major mechanism used by bacteria for uptake of carbohydrates, particularly hexoses, hexitols, and disaccharides, where the source of energy is from PEP. The PTS consists of two general components, enzyme I (EI) and histidine phosphocarrier protein (HPr), and of membrane-bound sugar specific permeases (enzymes II). Each enzyme II (EII) complex consists of one or two hydrophobic integral membrane domains (domains C and D) and two hydrophilic domains (domains A and B). EII complexes may exist as distinct proteins or as a single multidomain protein. The PTS catalyzes the uptake of carbohydrates and their conversion into their respective phosphoesters during transport. There are four successive phosphoryl transfers in the PTS. Initial autophosphorylation of EI, using PEP as a substrate, is followed by transfer of the phosphoryl group from EI to HPr. EIIA catalyzes the self-phosphoryl transfer from HPr after which the phosphoryl group is transferred to histidine or cysteine residues of EIIB. The sugar is transported through the membrane-bound EIIC and is phosphorylated by the appropriate sugar-specific EIIB.

## Interactions and regulation (reference wiring, genes placed by orthology)
- ptsP activates I6I12_05670 [ptsH] by phosphorylation.
- I6I12_05670 [ptsH] activates I6I12_10840 [scrA], I6I12_07270 [bglF], the complex of I6I12_04265 [ulaA] + I6I12_04270 [ulaC] and I6I12_09955 [manP] by phosphorylation.
- I6I12_07270 [bglF] is linked to Arbutin 6-phosphate/Salicin 6-phosphate (relation type not given).
- I6I12_10840 [scrA] is linked to Sucrose 6-phosphate (relation type not given).
- I6I12_09955 [manP] activates D-Mannose 6-phosphate by phosphorylation.
- The complex of I6I12_04265 [ulaA] + I6I12_04270 [ulaC] is linked to L-Ascorbate 6-phosphate (relation type not given).
- I6I12_05670 [ptsH] activates I6I12_05675 [fruA] by phosphorylation.
- I6I12_05680 [fruK] is linked to beta-D-Fructose 1,6-bisphosphate (relation type not given).
- Sucrose is linked to I6I12_10840 [scrA] (relation type not given).
- Arbutin/Salicin is linked to I6I12_07270 [bglF] (relation type not given).
- D-Mannose activates I6I12_09955 [manP] by phosphorylation.
- Ascorbate is linked to the complex of I6I12_04265 [ulaA] + I6I12_04270 [ulaC] (relation type not given).

## Genes
- ptsP (I6I12_05685): phosphoenolpyruvate--protein phosphotransferase [K08483; EC 2.7.3.9]
- I6I12_05670: HPr family phosphocarrier protein [K02784]
- I6I12_10840: PTS transporter subunit EIIC [K02810; EC 2.7.1.211]
- I6I12_07270: PTS glucose transporter subunit IIA [K02757; EC 2.7.1.-]
- I6I12_09955: PTS sugar transporter subunit IIA [K25814; EC 2.7.1.191]
- I6I12_04270: PTS sugar transporter subunit IIA [K02821; EC 2.7.1.194]
- I6I12_04265: PTS ascorbate transporter subunit IIC [K03475]
- I6I12_05675: PTS sugar transporter subunit IIA [K02770; EC 2.7.1.202]
- I6I12_05680: 1-phosphofructokinase family hexose kinase [K00882; EC 2.7.1.56]
